EMBL GEMs Clostridium ultunense DSM 10521: TCA cycle
Organism: Clostridium ultunense DSM 10521
3 reactions and 2 genes.
The model file names no subsystems; reactions are grouped by the subsystem or pathway that their identifiers have in BiGG, VMH, KEGG or MetaCyc, so a group may be only a fragment of its pathway.

1. Pyruvate carboxylase (PC), EC 6.4.1.1
   ATP + Bicarbonate + Pyruvate → ADP + H+ + Oxaloacetate + Phosphate  (cytosol)
   Genes: CUL_RS0110210

2. Pyruvate dehydrogenase (dihydrolipoamide dehydrogenase) reversible (PDHcr), EC 1.8.1.4
   Nicotinamide adenine dinucleotide + Dihydrolipoamide → H+ + Nicotinamide adenine dinucleotide - reduced + Lipoamide  (cytosol)
   Genes: lpdA

3. Oxoglutarate dehydrogenase (lipoamide) (AKGDa), EC 1.2.4.2
   2-Oxoglutarate + H+ + Lipoamide ⇌ CO2 + S Succinyldihydrolipoamide  (cytosol)